L-tryptophan biosynthesis in Candidatus Methylomirabilis lanthanidiphila

Class: Amino-acid biosynthesis. Proteins placed by automatic annotation (unreviewed entries).

Sub-pathway: L-tryptophan from chorismate
Step 1 of 5: anthranilate synthase (EC 4.1.3.27). Genes: trpE (MELA_00727, A0A564ZGV4)
  chorismate + L-glutamine = anthranilate + pyruvate + L-glutamate + H(+) [RHEA:21732]
Step 2 of 5: anthranilate phosphoribosyltransferase (EC 2.4.2.18). Genes: trpD (MELA_00729, A0A564ZIJ9)
  N-(5-phospho-beta-D-ribosyl)anthranilate + diphosphate = 5-phospho-alpha-D-ribose 1-diphosphate + anthranilate [RHEA:11768]
Step 3 of 5: phosphoribosylanthranilate isomerase (EC 5.3.1.24). Genes: trpF (MELA_00731, A0A564ZGA5)
  N-(5-phospho-beta-D-ribosyl)anthranilate = 1-(2-carboxyphenylamino)-1-deoxy-D-ribulose 5-phosphate [RHEA:21540]
Step 4 of 5: indole-3-glycerol-phosphate synthase (EC 4.1.1.48). Genes: trpC (MELA_00730, A0A564ZGB2)
  1-(2-carboxyphenylamino)-1-deoxy-D-ribulose 5-phosphate + H(+) = (1S,2R)-1-C-(indol-3-yl)glycerol 3-phosphate + CO2 + H2O [RHEA:23476]
Step 5 of 5: tryptophan synthase (EC 4.2.1.20). Genes: trpA (MELA_00732, A0A564ZG87), MELA_00752 (A0A564ZGA9)
  (1S,2R)-1-C-(indol-3-yl)glycerol 3-phosphate + L-serine = D-glyceraldehyde 3-phosphate + L-tryptophan + H2O [RHEA:10532]
